HL.SW.v1.0.G007775 targets (part 1 of 2)
Humulus lupulus, PlantRegMap

Method: promoter scan with the factor's binding motif, no further support

Genes with the motif in their promoter (2155):
HL.SW.v1.0.G000056 HL.SW.v1.0.G000062 HL.SW.v1.0.G000071 HL.SW.v1.0.G000088 HL.SW.v1.0.G000096 HL.SW.v1.0.G000110 HL.SW.v1.0.G000111 HL.SW.v1.0.G000113 HL.SW.v1.0.G000136 HL.SW.v1.0.G000137 HL.SW.v1.0.G000143 HL.SW.v1.0.G000151 HL.SW.v1.0.G000163 HL.SW.v1.0.G000172 HL.SW.v1.0.G000178 HL.SW.v1.0.G000205 HL.SW.v1.0.G000234 HL.SW.v1.0.G000238 HL.SW.v1.0.G000252 HL.SW.v1.0.G000253 HL.SW.v1.0.G000255 HL.SW.v1.0.G000283 HL.SW.v1.0.G000349 HL.SW.v1.0.G000413 HL.SW.v1.0.G000433
HL.SW.v1.0.G000442 HL.SW.v1.0.G000453 HL.SW.v1.0.G000475 HL.SW.v1.0.G000479 HL.SW.v1.0.G000516 HL.SW.v1.0.G000518 HL.SW.v1.0.G000519 HL.SW.v1.0.G000561 HL.SW.v1.0.G000564 HL.SW.v1.0.G000587 HL.SW.v1.0.G000624 HL.SW.v1.0.G000641 HL.SW.v1.0.G000643 HL.SW.v1.0.G000678 HL.SW.v1.0.G000680 HL.SW.v1.0.G000708 HL.SW.v1.0.G000710 HL.SW.v1.0.G000715 HL.SW.v1.0.G000721 HL.SW.v1.0.G000827 HL.SW.v1.0.G000835 HL.SW.v1.0.G000860 HL.SW.v1.0.G000936 HL.SW.v1.0.G000972 HL.SW.v1.0.G000984
HL.SW.v1.0.G000987 HL.SW.v1.0.G000995 HL.SW.v1.0.G001001 HL.SW.v1.0.G001002 HL.SW.v1.0.G001004 HL.SW.v1.0.G001009 HL.SW.v1.0.G001027 HL.SW.v1.0.G001072 HL.SW.v1.0.G001090 HL.SW.v1.0.G001117 HL.SW.v1.0.G001172 HL.SW.v1.0.G001175 HL.SW.v1.0.G001204 HL.SW.v1.0.G001298 HL.SW.v1.0.G001320 HL.SW.v1.0.G001321 HL.SW.v1.0.G001339 HL.SW.v1.0.G001393 HL.SW.v1.0.G001396 HL.SW.v1.0.G001403 HL.SW.v1.0.G001407 HL.SW.v1.0.G001409 HL.SW.v1.0.G001418 HL.SW.v1.0.G001433 HL.SW.v1.0.G001435
HL.SW.v1.0.G001454 HL.SW.v1.0.G001490 HL.SW.v1.0.G001516 HL.SW.v1.0.G001545 HL.SW.v1.0.G001572 HL.SW.v1.0.G001574 HL.SW.v1.0.G001598 HL.SW.v1.0.G001608 HL.SW.v1.0.G001738 HL.SW.v1.0.G001758 HL.SW.v1.0.G001769 HL.SW.v1.0.G001782 HL.SW.v1.0.G001796 HL.SW.v1.0.G001797 HL.SW.v1.0.G001841 HL.SW.v1.0.G001875 HL.SW.v1.0.G001881 HL.SW.v1.0.G001884 HL.SW.v1.0.G001888 HL.SW.v1.0.G001889 HL.SW.v1.0.G001970 HL.SW.v1.0.G001995 HL.SW.v1.0.G002012 HL.SW.v1.0.G002077 HL.SW.v1.0.G002147
HL.SW.v1.0.G002165 HL.SW.v1.0.G002185 HL.SW.v1.0.G002199 HL.SW.v1.0.G002216 HL.SW.v1.0.G002231 HL.SW.v1.0.G002232 HL.SW.v1.0.G002289 HL.SW.v1.0.G002316 HL.SW.v1.0.G002317 HL.SW.v1.0.G002352 HL.SW.v1.0.G002388 HL.SW.v1.0.G002429 HL.SW.v1.0.G002454 HL.SW.v1.0.G002533 HL.SW.v1.0.G002567 HL.SW.v1.0.G002594 HL.SW.v1.0.G002608 HL.SW.v1.0.G002609 HL.SW.v1.0.G002611 HL.SW.v1.0.G002635 HL.SW.v1.0.G002647 HL.SW.v1.0.G002805 HL.SW.v1.0.G002822 HL.SW.v1.0.G002824 HL.SW.v1.0.G002829
HL.SW.v1.0.G002840 HL.SW.v1.0.G002855 HL.SW.v1.0.G002866 HL.SW.v1.0.G002867 HL.SW.v1.0.G002894 HL.SW.v1.0.G002917 HL.SW.v1.0.G002947 HL.SW.v1.0.G002961 HL.SW.v1.0.G002987 HL.SW.v1.0.G002988 HL.SW.v1.0.G003009 HL.SW.v1.0.G003024 HL.SW.v1.0.G003062 HL.SW.v1.0.G003070 HL.SW.v1.0.G003116 HL.SW.v1.0.G003117 HL.SW.v1.0.G003156 HL.SW.v1.0.G003189 HL.SW.v1.0.G003191 HL.SW.v1.0.G003198 HL.SW.v1.0.G003207 HL.SW.v1.0.G003211 HL.SW.v1.0.G003254 HL.SW.v1.0.G003265 HL.SW.v1.0.G003271
HL.SW.v1.0.G003273 HL.SW.v1.0.G003280 HL.SW.v1.0.G003304 HL.SW.v1.0.G003309 HL.SW.v1.0.G003337 HL.SW.v1.0.G003363 HL.SW.v1.0.G003365 HL.SW.v1.0.G003379 HL.SW.v1.0.G003412 HL.SW.v1.0.G003430 HL.SW.v1.0.G003444 HL.SW.v1.0.G003593 HL.SW.v1.0.G003596 HL.SW.v1.0.G003647 HL.SW.v1.0.G003651 HL.SW.v1.0.G003685 HL.SW.v1.0.G003696 HL.SW.v1.0.G003711 HL.SW.v1.0.G003714 HL.SW.v1.0.G003715 HL.SW.v1.0.G003724 HL.SW.v1.0.G003734 HL.SW.v1.0.G003744 HL.SW.v1.0.G003758 HL.SW.v1.0.G003763
HL.SW.v1.0.G003780 HL.SW.v1.0.G003789 HL.SW.v1.0.G003798 HL.SW.v1.0.G003810 HL.SW.v1.0.G003825 HL.SW.v1.0.G003885 HL.SW.v1.0.G003886 HL.SW.v1.0.G003961 HL.SW.v1.0.G004009 HL.SW.v1.0.G004029 HL.SW.v1.0.G004032 HL.SW.v1.0.G004036 HL.SW.v1.0.G004053 HL.SW.v1.0.G004061 HL.SW.v1.0.G004063 HL.SW.v1.0.G004121 HL.SW.v1.0.G004176 HL.SW.v1.0.G004199 HL.SW.v1.0.G004217 HL.SW.v1.0.G004226 HL.SW.v1.0.G004236 HL.SW.v1.0.G004252 HL.SW.v1.0.G004281 HL.SW.v1.0.G004307 HL.SW.v1.0.G004338
HL.SW.v1.0.G004352 HL.SW.v1.0.G004364 HL.SW.v1.0.G004391 HL.SW.v1.0.G004407 HL.SW.v1.0.G004413 HL.SW.v1.0.G004425 HL.SW.v1.0.G004434 HL.SW.v1.0.G004438 HL.SW.v1.0.G004463 HL.SW.v1.0.G004488 HL.SW.v1.0.G004511 HL.SW.v1.0.G004548 HL.SW.v1.0.G004574 HL.SW.v1.0.G004613 HL.SW.v1.0.G004684 HL.SW.v1.0.G004719 HL.SW.v1.0.G004720 HL.SW.v1.0.G004740 HL.SW.v1.0.G004741 HL.SW.v1.0.G004757 HL.SW.v1.0.G004785 HL.SW.v1.0.G004812 HL.SW.v1.0.G004816 HL.SW.v1.0.G004826 HL.SW.v1.0.G004832
HL.SW.v1.0.G004833 HL.SW.v1.0.G004834 HL.SW.v1.0.G004859 HL.SW.v1.0.G004860 HL.SW.v1.0.G004879 HL.SW.v1.0.G004883 HL.SW.v1.0.G004885 HL.SW.v1.0.G004887 HL.SW.v1.0.G004904 HL.SW.v1.0.G004909 HL.SW.v1.0.G004969 HL.SW.v1.0.G004979 HL.SW.v1.0.G004987 HL.SW.v1.0.G004994 HL.SW.v1.0.G005031 HL.SW.v1.0.G005054 HL.SW.v1.0.G005062 HL.SW.v1.0.G005177 HL.SW.v1.0.G005185 HL.SW.v1.0.G005214 HL.SW.v1.0.G005228 HL.SW.v1.0.G005251 HL.SW.v1.0.G005328 HL.SW.v1.0.G005371 HL.SW.v1.0.G005395
HL.SW.v1.0.G005402 HL.SW.v1.0.G005410 HL.SW.v1.0.G005411 HL.SW.v1.0.G005436 HL.SW.v1.0.G005443 HL.SW.v1.0.G005460 HL.SW.v1.0.G005465 HL.SW.v1.0.G005480 HL.SW.v1.0.G005576 HL.SW.v1.0.G005587 HL.SW.v1.0.G005593 HL.SW.v1.0.G005599 HL.SW.v1.0.G005601 HL.SW.v1.0.G005611 HL.SW.v1.0.G005694 HL.SW.v1.0.G005696 HL.SW.v1.0.G005717 HL.SW.v1.0.G005748 HL.SW.v1.0.G005758 HL.SW.v1.0.G005759 HL.SW.v1.0.G005791 HL.SW.v1.0.G005801 HL.SW.v1.0.G005803 HL.SW.v1.0.G005805 HL.SW.v1.0.G005848
HL.SW.v1.0.G005852 HL.SW.v1.0.G005866 HL.SW.v1.0.G005886 HL.SW.v1.0.G005919 HL.SW.v1.0.G005970 HL.SW.v1.0.G005974 HL.SW.v1.0.G005990 HL.SW.v1.0.G006029 HL.SW.v1.0.G006031 HL.SW.v1.0.G006064 HL.SW.v1.0.G006128 HL.SW.v1.0.G006129 HL.SW.v1.0.G006153 HL.SW.v1.0.G006160 HL.SW.v1.0.G006161 HL.SW.v1.0.G006189 HL.SW.v1.0.G006229 HL.SW.v1.0.G006266 HL.SW.v1.0.G006289 HL.SW.v1.0.G006350 HL.SW.v1.0.G006355 HL.SW.v1.0.G006360 HL.SW.v1.0.G006406 HL.SW.v1.0.G006408 HL.SW.v1.0.G006422
HL.SW.v1.0.G006460 HL.SW.v1.0.G006480 HL.SW.v1.0.G006541 HL.SW.v1.0.G006554 HL.SW.v1.0.G006558 HL.SW.v1.0.G006599 HL.SW.v1.0.G006631 HL.SW.v1.0.G006649 HL.SW.v1.0.G006650 HL.SW.v1.0.G006671 HL.SW.v1.0.G006682 HL.SW.v1.0.G006684 HL.SW.v1.0.G006686 HL.SW.v1.0.G006687 HL.SW.v1.0.G006764 HL.SW.v1.0.G006789 HL.SW.v1.0.G006795 HL.SW.v1.0.G006798 HL.SW.v1.0.G006799 HL.SW.v1.0.G006829 HL.SW.v1.0.G006841 HL.SW.v1.0.G006847 HL.SW.v1.0.G006882 HL.SW.v1.0.G006884 HL.SW.v1.0.G006901
HL.SW.v1.0.G006905 HL.SW.v1.0.G006917 HL.SW.v1.0.G006932 HL.SW.v1.0.G006958 HL.SW.v1.0.G006968 HL.SW.v1.0.G006993 HL.SW.v1.0.G007006 HL.SW.v1.0.G007024 HL.SW.v1.0.G007025 HL.SW.v1.0.G007181 HL.SW.v1.0.G007202 HL.SW.v1.0.G007255 HL.SW.v1.0.G007258 HL.SW.v1.0.G007268 HL.SW.v1.0.G007274 HL.SW.v1.0.G007285 HL.SW.v1.0.G007308 HL.SW.v1.0.G007363 HL.SW.v1.0.G007371 HL.SW.v1.0.G007384 HL.SW.v1.0.G007400 HL.SW.v1.0.G007408 HL.SW.v1.0.G007473 HL.SW.v1.0.G007476 HL.SW.v1.0.G007500
HL.SW.v1.0.G007524 HL.SW.v1.0.G007534 HL.SW.v1.0.G007545 HL.SW.v1.0.G007557 HL.SW.v1.0.G007562 HL.SW.v1.0.G007571 HL.SW.v1.0.G007574 HL.SW.v1.0.G007607 HL.SW.v1.0.G007612 HL.SW.v1.0.G007675 HL.SW.v1.0.G007708 HL.SW.v1.0.G007725 HL.SW.v1.0.G007737 HL.SW.v1.0.G007835 HL.SW.v1.0.G007877 HL.SW.v1.0.G007879 HL.SW.v1.0.G007956 HL.SW.v1.0.G007958 HL.SW.v1.0.G007962 HL.SW.v1.0.G008015 HL.SW.v1.0.G008072 HL.SW.v1.0.G008119 HL.SW.v1.0.G008128 HL.SW.v1.0.G008168 HL.SW.v1.0.G008171
HL.SW.v1.0.G008192 HL.SW.v1.0.G008196 HL.SW.v1.0.G008219 HL.SW.v1.0.G008221 HL.SW.v1.0.G008222 HL.SW.v1.0.G008237 HL.SW.v1.0.G008257 HL.SW.v1.0.G008283 HL.SW.v1.0.G008285 HL.SW.v1.0.G008316 HL.SW.v1.0.G008400 HL.SW.v1.0.G008401 HL.SW.v1.0.G008411 HL.SW.v1.0.G008478 HL.SW.v1.0.G008496 HL.SW.v1.0.G008499 HL.SW.v1.0.G008582 HL.SW.v1.0.G008622 HL.SW.v1.0.G008631 HL.SW.v1.0.G008651 HL.SW.v1.0.G008667 HL.SW.v1.0.G008754 HL.SW.v1.0.G008759 HL.SW.v1.0.G008785 HL.SW.v1.0.G008788
HL.SW.v1.0.G008800 HL.SW.v1.0.G008870 HL.SW.v1.0.G008872 HL.SW.v1.0.G008897 HL.SW.v1.0.G008930 HL.SW.v1.0.G008954 HL.SW.v1.0.G008960 HL.SW.v1.0.G008961 HL.SW.v1.0.G009011 HL.SW.v1.0.G009053 HL.SW.v1.0.G009067 HL.SW.v1.0.G009110 HL.SW.v1.0.G009119 HL.SW.v1.0.G009147 HL.SW.v1.0.G009150 HL.SW.v1.0.G009161 HL.SW.v1.0.G009163 HL.SW.v1.0.G009165 HL.SW.v1.0.G009174 HL.SW.v1.0.G009210 HL.SW.v1.0.G009223 HL.SW.v1.0.G009266 HL.SW.v1.0.G009352 HL.SW.v1.0.G009356 HL.SW.v1.0.G009361
HL.SW.v1.0.G009430 HL.SW.v1.0.G009437 HL.SW.v1.0.G009447 HL.SW.v1.0.G009457 HL.SW.v1.0.G009471 HL.SW.v1.0.G009492 HL.SW.v1.0.G009501 HL.SW.v1.0.G009526 HL.SW.v1.0.G009535 HL.SW.v1.0.G009537 HL.SW.v1.0.G009538 HL.SW.v1.0.G009546 HL.SW.v1.0.G009559 HL.SW.v1.0.G009603 HL.SW.v1.0.G009618 HL.SW.v1.0.G009648 HL.SW.v1.0.G009662 HL.SW.v1.0.G009717 HL.SW.v1.0.G009723 HL.SW.v1.0.G009743 HL.SW.v1.0.G009799 HL.SW.v1.0.G009821 HL.SW.v1.0.G009890 HL.SW.v1.0.G009902 HL.SW.v1.0.G009907
HL.SW.v1.0.G009912 HL.SW.v1.0.G009931 HL.SW.v1.0.G009946 HL.SW.v1.0.G009949 HL.SW.v1.0.G009963 HL.SW.v1.0.G009999 HL.SW.v1.0.G010019 HL.SW.v1.0.G010023 HL.SW.v1.0.G010051 HL.SW.v1.0.G010065 HL.SW.v1.0.G010092 HL.SW.v1.0.G010103 HL.SW.v1.0.G010104 HL.SW.v1.0.G010117 HL.SW.v1.0.G010125 HL.SW.v1.0.G010148 HL.SW.v1.0.G010177 HL.SW.v1.0.G010189 HL.SW.v1.0.G010282 HL.SW.v1.0.G010285 HL.SW.v1.0.G010301 HL.SW.v1.0.G010303 HL.SW.v1.0.G010311 HL.SW.v1.0.G010322 HL.SW.v1.0.G010362
HL.SW.v1.0.G010400 HL.SW.v1.0.G010429 HL.SW.v1.0.G010432 HL.SW.v1.0.G010460 HL.SW.v1.0.G010479 HL.SW.v1.0.G010485 HL.SW.v1.0.G010486 HL.SW.v1.0.G010575 HL.SW.v1.0.G010595 HL.SW.v1.0.G010625 HL.SW.v1.0.G010654 HL.SW.v1.0.G010659 HL.SW.v1.0.G010676 HL.SW.v1.0.G010769 HL.SW.v1.0.G010811 HL.SW.v1.0.G010871 HL.SW.v1.0.G010902 HL.SW.v1.0.G010905 HL.SW.v1.0.G010934 HL.SW.v1.0.G010935 HL.SW.v1.0.G010936 HL.SW.v1.0.G010955 HL.SW.v1.0.G011034 HL.SW.v1.0.G011048 HL.SW.v1.0.G011065
HL.SW.v1.0.G011070 HL.SW.v1.0.G011126 HL.SW.v1.0.G011174 HL.SW.v1.0.G011220 HL.SW.v1.0.G011225 HL.SW.v1.0.G011231 HL.SW.v1.0.G011237 HL.SW.v1.0.G011242 HL.SW.v1.0.G011270 HL.SW.v1.0.G011283 HL.SW.v1.0.G011312 HL.SW.v1.0.G011419 HL.SW.v1.0.G011436 HL.SW.v1.0.G011445 HL.SW.v1.0.G011446 HL.SW.v1.0.G011457 HL.SW.v1.0.G011461 HL.SW.v1.0.G011465 HL.SW.v1.0.G011485 HL.SW.v1.0.G011493 HL.SW.v1.0.G011538 HL.SW.v1.0.G011554 HL.SW.v1.0.G011589 HL.SW.v1.0.G011593 HL.SW.v1.0.G011629
HL.SW.v1.0.G011634 HL.SW.v1.0.G011726 HL.SW.v1.0.G011808 HL.SW.v1.0.G011826 HL.SW.v1.0.G011838 HL.SW.v1.0.G011858 HL.SW.v1.0.G011869 HL.SW.v1.0.G011881 HL.SW.v1.0.G011902 HL.SW.v1.0.G011909 HL.SW.v1.0.G011932 HL.SW.v1.0.G011948 HL.SW.v1.0.G012026 HL.SW.v1.0.G012031 HL.SW.v1.0.G012039 HL.SW.v1.0.G012050 HL.SW.v1.0.G012074 HL.SW.v1.0.G012084 HL.SW.v1.0.G012134 HL.SW.v1.0.G012148 HL.SW.v1.0.G012175 HL.SW.v1.0.G012213 HL.SW.v1.0.G012222 HL.SW.v1.0.G012230 HL.SW.v1.0.G012244
HL.SW.v1.0.G012245 HL.SW.v1.0.G012250 HL.SW.v1.0.G012251 HL.SW.v1.0.G012262 HL.SW.v1.0.G012273 HL.SW.v1.0.G012281 HL.SW.v1.0.G012316 HL.SW.v1.0.G012318 HL.SW.v1.0.G012356 HL.SW.v1.0.G012357 HL.SW.v1.0.G012393 HL.SW.v1.0.G012411 HL.SW.v1.0.G012432 HL.SW.v1.0.G012451 HL.SW.v1.0.G012518 HL.SW.v1.0.G012561 HL.SW.v1.0.G012598 HL.SW.v1.0.G012607 HL.SW.v1.0.G012635 HL.SW.v1.0.G012639 HL.SW.v1.0.G012641 HL.SW.v1.0.G012648 HL.SW.v1.0.G012663 HL.SW.v1.0.G012676 HL.SW.v1.0.G012732
HL.SW.v1.0.G012753 HL.SW.v1.0.G012784 HL.SW.v1.0.G012807 HL.SW.v1.0.G012828 HL.SW.v1.0.G012846 HL.SW.v1.0.G012863 HL.SW.v1.0.G012903 HL.SW.v1.0.G012913 HL.SW.v1.0.G012922 HL.SW.v1.0.G012949 HL.SW.v1.0.G012964 HL.SW.v1.0.G012980 HL.SW.v1.0.G013000 HL.SW.v1.0.G013013 HL.SW.v1.0.G013026 HL.SW.v1.0.G013090 HL.SW.v1.0.G013097 HL.SW.v1.0.G013113 HL.SW.v1.0.G013125 HL.SW.v1.0.G013126 HL.SW.v1.0.G013139 HL.SW.v1.0.G013205 HL.SW.v1.0.G013208 HL.SW.v1.0.G013212 HL.SW.v1.0.G013214
HL.SW.v1.0.G013226 HL.SW.v1.0.G013242 HL.SW.v1.0.G013284 HL.SW.v1.0.G013312 HL.SW.v1.0.G013324 HL.SW.v1.0.G013381 HL.SW.v1.0.G013408 HL.SW.v1.0.G013416 HL.SW.v1.0.G013420 HL.SW.v1.0.G013458 HL.SW.v1.0.G013486 HL.SW.v1.0.G013489 HL.SW.v1.0.G013546 HL.SW.v1.0.G013555 HL.SW.v1.0.G013593 HL.SW.v1.0.G013629 HL.SW.v1.0.G013630 HL.SW.v1.0.G013643 HL.SW.v1.0.G013648 HL.SW.v1.0.G013649 HL.SW.v1.0.G013652 HL.SW.v1.0.G013677 HL.SW.v1.0.G013690 HL.SW.v1.0.G013722 HL.SW.v1.0.G013723
HL.SW.v1.0.G013755 HL.SW.v1.0.G013774 HL.SW.v1.0.G013775 HL.SW.v1.0.G013783 HL.SW.v1.0.G013796 HL.SW.v1.0.G013798 HL.SW.v1.0.G013835 HL.SW.v1.0.G013876 HL.SW.v1.0.G013885 HL.SW.v1.0.G013892 HL.SW.v1.0.G013893 HL.SW.v1.0.G013908 HL.SW.v1.0.G013933 HL.SW.v1.0.G013934 HL.SW.v1.0.G013940 HL.SW.v1.0.G013941 HL.SW.v1.0.G013945 HL.SW.v1.0.G013974 HL.SW.v1.0.G013976 HL.SW.v1.0.G013986 HL.SW.v1.0.G013987 HL.SW.v1.0.G013998 HL.SW.v1.0.G014026 HL.SW.v1.0.G014027 HL.SW.v1.0.G014065
HL.SW.v1.0.G014139 HL.SW.v1.0.G014140 HL.SW.v1.0.G014147 HL.SW.v1.0.G014188 HL.SW.v1.0.G014196 HL.SW.v1.0.G014201 HL.SW.v1.0.G014202 HL.SW.v1.0.G014217 HL.SW.v1.0.G014271 HL.SW.v1.0.G014305 HL.SW.v1.0.G014323 HL.SW.v1.0.G014329 HL.SW.v1.0.G014359 HL.SW.v1.0.G014373 HL.SW.v1.0.G014375 HL.SW.v1.0.G014377 HL.SW.v1.0.G014399 HL.SW.v1.0.G014411 HL.SW.v1.0.G014416 HL.SW.v1.0.G014430 HL.SW.v1.0.G014462 HL.SW.v1.0.G014465 HL.SW.v1.0.G014472 HL.SW.v1.0.G014473 HL.SW.v1.0.G014484
HL.SW.v1.0.G014505 HL.SW.v1.0.G014517 HL.SW.v1.0.G014563 HL.SW.v1.0.G014574 HL.SW.v1.0.G014588 HL.SW.v1.0.G014595 HL.SW.v1.0.G014597 HL.SW.v1.0.G014637 HL.SW.v1.0.G014687 HL.SW.v1.0.G014711 HL.SW.v1.0.G014718 HL.SW.v1.0.G014737 HL.SW.v1.0.G014745 HL.SW.v1.0.G014753 HL.SW.v1.0.G014779 HL.SW.v1.0.G014810 HL.SW.v1.0.G014844 HL.SW.v1.0.G014871 HL.SW.v1.0.G014898 HL.SW.v1.0.G014900 HL.SW.v1.0.G014913 HL.SW.v1.0.G015000 HL.SW.v1.0.G015019 HL.SW.v1.0.G015065 HL.SW.v1.0.G015071
HL.SW.v1.0.G015080 HL.SW.v1.0.G015093 HL.SW.v1.0.G015106 HL.SW.v1.0.G015126 HL.SW.v1.0.G015147 HL.SW.v1.0.G015155 HL.SW.v1.0.G015174 HL.SW.v1.0.G015188 HL.SW.v1.0.G015206 HL.SW.v1.0.G015256 HL.SW.v1.0.G015270 HL.SW.v1.0.G015272 HL.SW.v1.0.G015307 HL.SW.v1.0.G015330 HL.SW.v1.0.G015331 HL.SW.v1.0.G015383 HL.SW.v1.0.G015384 HL.SW.v1.0.G015397 HL.SW.v1.0.G015408 HL.SW.v1.0.G015453 HL.SW.v1.0.G015468 HL.SW.v1.0.G015545 HL.SW.v1.0.G015581 HL.SW.v1.0.G015586 HL.SW.v1.0.G015601
HL.SW.v1.0.G015616 HL.SW.v1.0.G015625 HL.SW.v1.0.G015657 HL.SW.v1.0.G015676 HL.SW.v1.0.G015680 HL.SW.v1.0.G015717 HL.SW.v1.0.G015731 HL.SW.v1.0.G015734 HL.SW.v1.0.G015741 HL.SW.v1.0.G015773 HL.SW.v1.0.G015783 HL.SW.v1.0.G015793 HL.SW.v1.0.G015827 HL.SW.v1.0.G015830 HL.SW.v1.0.G015922 HL.SW.v1.0.G015929 HL.SW.v1.0.G015984 HL.SW.v1.0.G015985 HL.SW.v1.0.G016015 HL.SW.v1.0.G016049 HL.SW.v1.0.G016079 HL.SW.v1.0.G016080 HL.SW.v1.0.G016177 HL.SW.v1.0.G016254 HL.SW.v1.0.G016337
HL.SW.v1.0.G016349 HL.SW.v1.0.G016360 HL.SW.v1.0.G016361 HL.SW.v1.0.G016363 HL.SW.v1.0.G016364 HL.SW.v1.0.G016407 HL.SW.v1.0.G016418 HL.SW.v1.0.G016427 HL.SW.v1.0.G016428 HL.SW.v1.0.G016454 HL.SW.v1.0.G016519 HL.SW.v1.0.G016544 HL.SW.v1.0.G016545 HL.SW.v1.0.G016582 HL.SW.v1.0.G016615 HL.SW.v1.0.G016631 HL.SW.v1.0.G016639 HL.SW.v1.0.G016677 HL.SW.v1.0.G016678 HL.SW.v1.0.G016695 HL.SW.v1.0.G016709 HL.SW.v1.0.G016713 HL.SW.v1.0.G016754 HL.SW.v1.0.G016763 HL.SW.v1.0.G016823
HL.SW.v1.0.G016958 HL.SW.v1.0.G016970 HL.SW.v1.0.G016981 HL.SW.v1.0.G017018 HL.SW.v1.0.G017023 HL.SW.v1.0.G017029 HL.SW.v1.0.G017035 HL.SW.v1.0.G017041 HL.SW.v1.0.G017054 HL.SW.v1.0.G017078 HL.SW.v1.0.G017091 HL.SW.v1.0.G017161 HL.SW.v1.0.G017195 HL.SW.v1.0.G017245 HL.SW.v1.0.G017254 HL.SW.v1.0.G017271 HL.SW.v1.0.G017303 HL.SW.v1.0.G017372 HL.SW.v1.0.G017404 HL.SW.v1.0.G017420 HL.SW.v1.0.G017427 HL.SW.v1.0.G017437 HL.SW.v1.0.G017505 HL.SW.v1.0.G017538 HL.SW.v1.0.G017540
HL.SW.v1.0.G017556 HL.SW.v1.0.G017557 HL.SW.v1.0.G017558 HL.SW.v1.0.G017559 HL.SW.v1.0.G017561 HL.SW.v1.0.G017593 HL.SW.v1.0.G017686 HL.SW.v1.0.G017726 HL.SW.v1.0.G017768 HL.SW.v1.0.G017769 HL.SW.v1.0.G017782 HL.SW.v1.0.G017816 HL.SW.v1.0.G017826 HL.SW.v1.0.G017838 HL.SW.v1.0.G017842 HL.SW.v1.0.G017870 HL.SW.v1.0.G017917 HL.SW.v1.0.G017925 HL.SW.v1.0.G017929 HL.SW.v1.0.G017974 HL.SW.v1.0.G017994 HL.SW.v1.0.G018019 HL.SW.v1.0.G018049 HL.SW.v1.0.G018051 HL.SW.v1.0.G018053
HL.SW.v1.0.G018087 HL.SW.v1.0.G018094 HL.SW.v1.0.G018099 HL.SW.v1.0.G018100 HL.SW.v1.0.G018138 HL.SW.v1.0.G018161 HL.SW.v1.0.G018211 HL.SW.v1.0.G018220 HL.SW.v1.0.G018259 HL.SW.v1.0.G018271 HL.SW.v1.0.G018274 HL.SW.v1.0.G018275 HL.SW.v1.0.G018289 HL.SW.v1.0.G018297 HL.SW.v1.0.G018309 HL.SW.v1.0.G018356 HL.SW.v1.0.G018392 HL.SW.v1.0.G018395 HL.SW.v1.0.G018406 HL.SW.v1.0.G018433 HL.SW.v1.0.G018459 HL.SW.v1.0.G018463 HL.SW.v1.0.G018527 HL.SW.v1.0.G018602 HL.SW.v1.0.G018618
HL.SW.v1.0.G018624 HL.SW.v1.0.G018667 HL.SW.v1.0.G018712 HL.SW.v1.0.G018721 HL.SW.v1.0.G018729 HL.SW.v1.0.G018777 HL.SW.v1.0.G018823 HL.SW.v1.0.G018845 HL.SW.v1.0.G018872 HL.SW.v1.0.G018911 HL.SW.v1.0.G018973 HL.SW.v1.0.G018979 HL.SW.v1.0.G018983 HL.SW.v1.0.G018997 HL.SW.v1.0.G019025 HL.SW.v1.0.G019034 HL.SW.v1.0.G019109 HL.SW.v1.0.G019111 HL.SW.v1.0.G019119 HL.SW.v1.0.G019151 HL.SW.v1.0.G019152 HL.SW.v1.0.G019186 HL.SW.v1.0.G019221 HL.SW.v1.0.G019234 HL.SW.v1.0.G019249
HL.SW.v1.0.G019252 HL.SW.v1.0.G019261 HL.SW.v1.0.G019268 HL.SW.v1.0.G019271 HL.SW.v1.0.G019299 HL.SW.v1.0.G019324 HL.SW.v1.0.G019376 HL.SW.v1.0.G019466 HL.SW.v1.0.G019474 HL.SW.v1.0.G019490 HL.SW.v1.0.G019512 HL.SW.v1.0.G019528 HL.SW.v1.0.G019574 HL.SW.v1.0.G019610 HL.SW.v1.0.G019612 HL.SW.v1.0.G019624 HL.SW.v1.0.G019639 HL.SW.v1.0.G019784 HL.SW.v1.0.G019848 HL.SW.v1.0.G019859 HL.SW.v1.0.G019926 HL.SW.v1.0.G019930 HL.SW.v1.0.G019969 HL.SW.v1.0.G019978 HL.SW.v1.0.G019984
HL.SW.v1.0.G019991 HL.SW.v1.0.G020007 HL.SW.v1.0.G020028 HL.SW.v1.0.G020040 HL.SW.v1.0.G020063 HL.SW.v1.0.G020095 HL.SW.v1.0.G020102 HL.SW.v1.0.G020119 HL.SW.v1.0.G020139 HL.SW.v1.0.G020197 HL.SW.v1.0.G020199 HL.SW.v1.0.G020215 HL.SW.v1.0.G020241 HL.SW.v1.0.G020253 HL.SW.v1.0.G020267 HL.SW.v1.0.G020282 HL.SW.v1.0.G020301 HL.SW.v1.0.G020319 HL.SW.v1.0.G020354 HL.SW.v1.0.G020401 HL.SW.v1.0.G020426 HL.SW.v1.0.G020467 HL.SW.v1.0.G020496 HL.SW.v1.0.G020579 HL.SW.v1.0.G020588
HL.SW.v1.0.G020624 HL.SW.v1.0.G020657 HL.SW.v1.0.G020704 HL.SW.v1.0.G020716 HL.SW.v1.0.G020721 HL.SW.v1.0.G020739 HL.SW.v1.0.G020745 HL.SW.v1.0.G020789 HL.SW.v1.0.G020790 HL.SW.v1.0.G020801 HL.SW.v1.0.G020817 HL.SW.v1.0.G020828 HL.SW.v1.0.G020853 HL.SW.v1.0.G020888 HL.SW.v1.0.G020911 HL.SW.v1.0.G020938 HL.SW.v1.0.G020950 HL.SW.v1.0.G020953 HL.SW.v1.0.G020963 HL.SW.v1.0.G020999 HL.SW.v1.0.G021017 HL.SW.v1.0.G021028 HL.SW.v1.0.G021034 HL.SW.v1.0.G021052 HL.SW.v1.0.G021060
HL.SW.v1.0.G021079 HL.SW.v1.0.G021084 HL.SW.v1.0.G021103 HL.SW.v1.0.G021108 HL.SW.v1.0.G021124 HL.SW.v1.0.G021134 HL.SW.v1.0.G021176 HL.SW.v1.0.G021191 HL.SW.v1.0.G021202 HL.SW.v1.0.G021207 HL.SW.v1.0.G021212 HL.SW.v1.0.G021283 HL.SW.v1.0.G021298 HL.SW.v1.0.G021311 HL.SW.v1.0.G021317 HL.SW.v1.0.G021323 HL.SW.v1.0.G021337 HL.SW.v1.0.G021341 HL.SW.v1.0.G021356 HL.SW.v1.0.G021359 HL.SW.v1.0.G021396 HL.SW.v1.0.G021411 HL.SW.v1.0.G021461 HL.SW.v1.0.G021496 HL.SW.v1.0.G021544
HL.SW.v1.0.G021571 HL.SW.v1.0.G021580 HL.SW.v1.0.G021595 HL.SW.v1.0.G021608 HL.SW.v1.0.G021634 HL.SW.v1.0.G021694 HL.SW.v1.0.G021700 HL.SW.v1.0.G021713 HL.SW.v1.0.G021718 HL.SW.v1.0.G021749 HL.SW.v1.0.G021754 HL.SW.v1.0.G021789 HL.SW.v1.0.G021816 HL.SW.v1.0.G021843 HL.SW.v1.0.G021858 HL.SW.v1.0.G021861 HL.SW.v1.0.G021869 HL.SW.v1.0.G021873 HL.SW.v1.0.G021917 HL.SW.v1.0.G021924 HL.SW.v1.0.G021959 HL.SW.v1.0.G021961 HL.SW.v1.0.G021973 HL.SW.v1.0.G021983 HL.SW.v1.0.G021989
HL.SW.v1.0.G022017 HL.SW.v1.0.G022063 HL.SW.v1.0.G022075 HL.SW.v1.0.G022078 HL.SW.v1.0.G022139 HL.SW.v1.0.G022161 HL.SW.v1.0.G022210 HL.SW.v1.0.G022225 HL.SW.v1.0.G022265 HL.SW.v1.0.G022268 HL.SW.v1.0.G022289 HL.SW.v1.0.G022315 HL.SW.v1.0.G022340 HL.SW.v1.0.G022378 HL.SW.v1.0.G022384 HL.SW.v1.0.G022423 HL.SW.v1.0.G022477 HL.SW.v1.0.G022478 HL.SW.v1.0.G022505 HL.SW.v1.0.G022508 HL.SW.v1.0.G022609 HL.SW.v1.0.G022611 HL.SW.v1.0.G022624 HL.SW.v1.0.G022625 HL.SW.v1.0.G022657
HL.SW.v1.0.G022692 HL.SW.v1.0.G022712 HL.SW.v1.0.G022723 HL.SW.v1.0.G022739 HL.SW.v1.0.G022783 HL.SW.v1.0.G022787 HL.SW.v1.0.G022816 HL.SW.v1.0.G022838 HL.SW.v1.0.G022891 HL.SW.v1.0.G022946 HL.SW.v1.0.G022953 HL.SW.v1.0.G022977 HL.SW.v1.0.G022996 HL.SW.v1.0.G023035 HL.SW.v1.0.G023050 HL.SW.v1.0.G023062 HL.SW.v1.0.G023068 HL.SW.v1.0.G023113 HL.SW.v1.0.G023119 HL.SW.v1.0.G023144 HL.SW.v1.0.G023159 HL.SW.v1.0.G023161 HL.SW.v1.0.G023175 HL.SW.v1.0.G023181 HL.SW.v1.0.G023186
HL.SW.v1.0.G023205 HL.SW.v1.0.G023222 HL.SW.v1.0.G023227 HL.SW.v1.0.G023272 HL.SW.v1.0.G023322 HL.SW.v1.0.G023323 HL.SW.v1.0.G023331 HL.SW.v1.0.G023332 HL.SW.v1.0.G023345 HL.SW.v1.0.G023346 HL.SW.v1.0.G023347 HL.SW.v1.0.G023351 HL.SW.v1.0.G023388 HL.SW.v1.0.G023414 HL.SW.v1.0.G023430 HL.SW.v1.0.G023447 HL.SW.v1.0.G023469 HL.SW.v1.0.G023471 HL.SW.v1.0.G023474 HL.SW.v1.0.G023484 HL.SW.v1.0.G023507 HL.SW.v1.0.G023570 HL.SW.v1.0.G023596 HL.SW.v1.0.G023624 HL.SW.v1.0.G023625
HL.SW.v1.0.G023647 HL.SW.v1.0.G023648 HL.SW.v1.0.G023661 HL.SW.v1.0.G023745 HL.SW.v1.0.G023758 HL.SW.v1.0.G023770 HL.SW.v1.0.G023786 HL.SW.v1.0.G023805 HL.SW.v1.0.G023822 HL.SW.v1.0.G023842 HL.SW.v1.0.G023859 HL.SW.v1.0.G023873 HL.SW.v1.0.G023887 HL.SW.v1.0.G023892 HL.SW.v1.0.G023894 HL.SW.v1.0.G023909 HL.SW.v1.0.G023923 HL.SW.v1.0.G023937 HL.SW.v1.0.G023938 HL.SW.v1.0.G024016 HL.SW.v1.0.G024024 HL.SW.v1.0.G024027 HL.SW.v1.0.G024033 HL.SW.v1.0.G024038 HL.SW.v1.0.G024059
